7-cyano-7-deazaguanine biosynthesis in Actinoplanes octamycinicus

Class: Purine metabolism. Proteins placed by automatic annotation (unreviewed entries).

Member: 6-carboxytetrahydropterin synthase (EC 4.1.2.50). Genes: BJY16_004254 (A0A7W7GYQ0)
  7,8-dihydroneopterin 3'-triphosphate + H2O = 6-carboxy-5,6,7,8-tetrahydropterin + triphosphate + acetaldehyde + 2 H(+) [RHEA:27966]
